# Tp57577_TGAC_v2_gene9678 targets (part 2 of 2)

Organism: Trifolium pratense
Source: PlantRegMap
Method: promoter scan with the factor's binding motif, no further support

Genes with the motif in their promoter, continued:
Tp57577_TGAC_v2_gene29303, Tp57577_TGAC_v2_gene29315, Tp57577_TGAC_v2_gene29321, Tp57577_TGAC_v2_gene29342, Tp57577_TGAC_v2_gene29404, Tp57577_TGAC_v2_gene29430, Tp57577_TGAC_v2_gene29433, Tp57577_TGAC_v2_gene29438, Tp57577_TGAC_v2_gene29491, Tp57577_TGAC_v2_gene29521, Tp57577_TGAC_v2_gene29551, Tp57577_TGAC_v2_gene29582, Tp57577_TGAC_v2_gene29614, Tp57577_TGAC_v2_gene29657, Tp57577_TGAC_v2_gene29673, Tp57577_TGAC_v2_gene29677, Tp57577_TGAC_v2_gene29680, Tp57577_TGAC_v2_gene29715, Tp57577_TGAC_v2_gene29758, Tp57577_TGAC_v2_gene29777, Tp57577_TGAC_v2_gene29816, Tp57577_TGAC_v2_gene29828, Tp57577_TGAC_v2_gene2985, Tp57577_TGAC_v2_gene2986, Tp57577_TGAC_v2_gene29868,
Tp57577_TGAC_v2_gene29871, Tp57577_TGAC_v2_gene29928, Tp57577_TGAC_v2_gene29968, Tp57577_TGAC_v2_gene30018, Tp57577_TGAC_v2_gene30083, Tp57577_TGAC_v2_gene30093, Tp57577_TGAC_v2_gene30110, Tp57577_TGAC_v2_gene30144, Tp57577_TGAC_v2_gene30223, Tp57577_TGAC_v2_gene30263, Tp57577_TGAC_v2_gene30343, Tp57577_TGAC_v2_gene30357, Tp57577_TGAC_v2_gene30376, Tp57577_TGAC_v2_gene30381, Tp57577_TGAC_v2_gene30479, Tp57577_TGAC_v2_gene30543, Tp57577_TGAC_v2_gene30561, Tp57577_TGAC_v2_gene30577, Tp57577_TGAC_v2_gene30584, Tp57577_TGAC_v2_gene30624, Tp57577_TGAC_v2_gene30635, Tp57577_TGAC_v2_gene3071, Tp57577_TGAC_v2_gene30718, Tp57577_TGAC_v2_gene30756, Tp57577_TGAC_v2_gene3076,
Tp57577_TGAC_v2_gene30770, Tp57577_TGAC_v2_gene30775, Tp57577_TGAC_v2_gene30813, Tp57577_TGAC_v2_gene3082, Tp57577_TGAC_v2_gene30837, Tp57577_TGAC_v2_gene31009, Tp57577_TGAC_v2_gene3103, Tp57577_TGAC_v2_gene31080, Tp57577_TGAC_v2_gene31088, Tp57577_TGAC_v2_gene31090, Tp57577_TGAC_v2_gene3110, Tp57577_TGAC_v2_gene31122, Tp57577_TGAC_v2_gene31124, Tp57577_TGAC_v2_gene3113, Tp57577_TGAC_v2_gene31168, Tp57577_TGAC_v2_gene3117, Tp57577_TGAC_v2_gene31206, Tp57577_TGAC_v2_gene3122, Tp57577_TGAC_v2_gene31230, Tp57577_TGAC_v2_gene31266, Tp57577_TGAC_v2_gene31300, Tp57577_TGAC_v2_gene31332, Tp57577_TGAC_v2_gene31339, Tp57577_TGAC_v2_gene31402, Tp57577_TGAC_v2_gene31436,
Tp57577_TGAC_v2_gene31508, Tp57577_TGAC_v2_gene31538, Tp57577_TGAC_v2_gene31556, Tp57577_TGAC_v2_gene31622, Tp57577_TGAC_v2_gene31629, Tp57577_TGAC_v2_gene3164, Tp57577_TGAC_v2_gene31672, Tp57577_TGAC_v2_gene31690, Tp57577_TGAC_v2_gene3171, Tp57577_TGAC_v2_gene31756, Tp57577_TGAC_v2_gene31765, Tp57577_TGAC_v2_gene31769, Tp57577_TGAC_v2_gene31774, Tp57577_TGAC_v2_gene31824, Tp57577_TGAC_v2_gene31882, Tp57577_TGAC_v2_gene31904, Tp57577_TGAC_v2_gene3191, Tp57577_TGAC_v2_gene31919, Tp57577_TGAC_v2_gene31930, Tp57577_TGAC_v2_gene31945, Tp57577_TGAC_v2_gene31954, Tp57577_TGAC_v2_gene3196, Tp57577_TGAC_v2_gene31974, Tp57577_TGAC_v2_gene31994, Tp57577_TGAC_v2_gene32060,
Tp57577_TGAC_v2_gene32088, Tp57577_TGAC_v2_gene32094, Tp57577_TGAC_v2_gene32148, Tp57577_TGAC_v2_gene32172, Tp57577_TGAC_v2_gene32250, Tp57577_TGAC_v2_gene32263, Tp57577_TGAC_v2_gene32355, Tp57577_TGAC_v2_gene32370, Tp57577_TGAC_v2_gene32406, Tp57577_TGAC_v2_gene32494, Tp57577_TGAC_v2_gene32509, Tp57577_TGAC_v2_gene3254, Tp57577_TGAC_v2_gene32630, Tp57577_TGAC_v2_gene32657, Tp57577_TGAC_v2_gene32667, Tp57577_TGAC_v2_gene3268, Tp57577_TGAC_v2_gene32685, Tp57577_TGAC_v2_gene32703, Tp57577_TGAC_v2_gene32705, Tp57577_TGAC_v2_gene32735, Tp57577_TGAC_v2_gene32740, Tp57577_TGAC_v2_gene32754, Tp57577_TGAC_v2_gene32759, Tp57577_TGAC_v2_gene32843, Tp57577_TGAC_v2_gene32853,
Tp57577_TGAC_v2_gene32854, Tp57577_TGAC_v2_gene32871, Tp57577_TGAC_v2_gene32886, Tp57577_TGAC_v2_gene32917, Tp57577_TGAC_v2_gene32938, Tp57577_TGAC_v2_gene3295, Tp57577_TGAC_v2_gene32966, Tp57577_TGAC_v2_gene33025, Tp57577_TGAC_v2_gene33108, Tp57577_TGAC_v2_gene33157, Tp57577_TGAC_v2_gene33218, Tp57577_TGAC_v2_gene3322, Tp57577_TGAC_v2_gene33235, Tp57577_TGAC_v2_gene33312, Tp57577_TGAC_v2_gene33364, Tp57577_TGAC_v2_gene33404, Tp57577_TGAC_v2_gene33531, Tp57577_TGAC_v2_gene3358, Tp57577_TGAC_v2_gene33581, Tp57577_TGAC_v2_gene33589, Tp57577_TGAC_v2_gene3360, Tp57577_TGAC_v2_gene33603, Tp57577_TGAC_v2_gene33751, Tp57577_TGAC_v2_gene33752, Tp57577_TGAC_v2_gene33764,
Tp57577_TGAC_v2_gene33846, Tp57577_TGAC_v2_gene33869, Tp57577_TGAC_v2_gene33878, Tp57577_TGAC_v2_gene33890, Tp57577_TGAC_v2_gene33922, Tp57577_TGAC_v2_gene33933, Tp57577_TGAC_v2_gene33940, Tp57577_TGAC_v2_gene33955, Tp57577_TGAC_v2_gene33960, Tp57577_TGAC_v2_gene33997, Tp57577_TGAC_v2_gene34027, Tp57577_TGAC_v2_gene34052, Tp57577_TGAC_v2_gene34142, Tp57577_TGAC_v2_gene34148, Tp57577_TGAC_v2_gene34171, Tp57577_TGAC_v2_gene3422, Tp57577_TGAC_v2_gene34234, Tp57577_TGAC_v2_gene34250, Tp57577_TGAC_v2_gene34313, Tp57577_TGAC_v2_gene34316, Tp57577_TGAC_v2_gene34364, Tp57577_TGAC_v2_gene34384, Tp57577_TGAC_v2_gene34405, Tp57577_TGAC_v2_gene34457, Tp57577_TGAC_v2_gene34463,
Tp57577_TGAC_v2_gene34507, Tp57577_TGAC_v2_gene34520, Tp57577_TGAC_v2_gene34557, Tp57577_TGAC_v2_gene34581, Tp57577_TGAC_v2_gene34583, Tp57577_TGAC_v2_gene3460, Tp57577_TGAC_v2_gene34615, Tp57577_TGAC_v2_gene34640, Tp57577_TGAC_v2_gene34662, Tp57577_TGAC_v2_gene34766, Tp57577_TGAC_v2_gene34865, Tp57577_TGAC_v2_gene34911, Tp57577_TGAC_v2_gene3493, Tp57577_TGAC_v2_gene3497, Tp57577_TGAC_v2_gene35017, Tp57577_TGAC_v2_gene35042, Tp57577_TGAC_v2_gene35052, Tp57577_TGAC_v2_gene35112, Tp57577_TGAC_v2_gene35121, Tp57577_TGAC_v2_gene35131, Tp57577_TGAC_v2_gene35183, Tp57577_TGAC_v2_gene35185, Tp57577_TGAC_v2_gene35206, Tp57577_TGAC_v2_gene3521, Tp57577_TGAC_v2_gene3524,
Tp57577_TGAC_v2_gene35256, Tp57577_TGAC_v2_gene35267, Tp57577_TGAC_v2_gene35268, Tp57577_TGAC_v2_gene35284, Tp57577_TGAC_v2_gene3531, Tp57577_TGAC_v2_gene35314, Tp57577_TGAC_v2_gene35337, Tp57577_TGAC_v2_gene3534, Tp57577_TGAC_v2_gene35354, Tp57577_TGAC_v2_gene3547, Tp57577_TGAC_v2_gene35475, Tp57577_TGAC_v2_gene35489, Tp57577_TGAC_v2_gene35493, Tp57577_TGAC_v2_gene35505, Tp57577_TGAC_v2_gene35506, Tp57577_TGAC_v2_gene35548, Tp57577_TGAC_v2_gene35568, Tp57577_TGAC_v2_gene35594, Tp57577_TGAC_v2_gene3564, Tp57577_TGAC_v2_gene35651, Tp57577_TGAC_v2_gene35697, Tp57577_TGAC_v2_gene35755, Tp57577_TGAC_v2_gene35764, Tp57577_TGAC_v2_gene35814, Tp57577_TGAC_v2_gene35860,
Tp57577_TGAC_v2_gene3588, Tp57577_TGAC_v2_gene35941, Tp57577_TGAC_v2_gene35973, Tp57577_TGAC_v2_gene36008, Tp57577_TGAC_v2_gene36054, Tp57577_TGAC_v2_gene36105, Tp57577_TGAC_v2_gene36121, Tp57577_TGAC_v2_gene36167, Tp57577_TGAC_v2_gene3625, Tp57577_TGAC_v2_gene36304, Tp57577_TGAC_v2_gene36332, Tp57577_TGAC_v2_gene36428, Tp57577_TGAC_v2_gene36441, Tp57577_TGAC_v2_gene3646, Tp57577_TGAC_v2_gene3647, Tp57577_TGAC_v2_gene36537, Tp57577_TGAC_v2_gene36544, Tp57577_TGAC_v2_gene36569, Tp57577_TGAC_v2_gene36575, Tp57577_TGAC_v2_gene36581, Tp57577_TGAC_v2_gene36591, Tp57577_TGAC_v2_gene36602, Tp57577_TGAC_v2_gene3667, Tp57577_TGAC_v2_gene36678, Tp57577_TGAC_v2_gene36697,
Tp57577_TGAC_v2_gene36709, Tp57577_TGAC_v2_gene36771, Tp57577_TGAC_v2_gene36779, Tp57577_TGAC_v2_gene36802, Tp57577_TGAC_v2_gene36890, Tp57577_TGAC_v2_gene36993, Tp57577_TGAC_v2_gene370, Tp57577_TGAC_v2_gene37001, Tp57577_TGAC_v2_gene37015, Tp57577_TGAC_v2_gene37059, Tp57577_TGAC_v2_gene37065, Tp57577_TGAC_v2_gene37066, Tp57577_TGAC_v2_gene37069, Tp57577_TGAC_v2_gene37144, Tp57577_TGAC_v2_gene37242, Tp57577_TGAC_v2_gene37262, Tp57577_TGAC_v2_gene37270, Tp57577_TGAC_v2_gene37287, Tp57577_TGAC_v2_gene37336, Tp57577_TGAC_v2_gene37363, Tp57577_TGAC_v2_gene37365, Tp57577_TGAC_v2_gene37366, Tp57577_TGAC_v2_gene37391, Tp57577_TGAC_v2_gene37401, Tp57577_TGAC_v2_gene37403,
Tp57577_TGAC_v2_gene37415, Tp57577_TGAC_v2_gene37427, Tp57577_TGAC_v2_gene37440, Tp57577_TGAC_v2_gene37497, Tp57577_TGAC_v2_gene37499, Tp57577_TGAC_v2_gene37519, Tp57577_TGAC_v2_gene37523, Tp57577_TGAC_v2_gene37555, Tp57577_TGAC_v2_gene37574, Tp57577_TGAC_v2_gene37585, Tp57577_TGAC_v2_gene37649, Tp57577_TGAC_v2_gene37657, Tp57577_TGAC_v2_gene37659, Tp57577_TGAC_v2_gene37660, Tp57577_TGAC_v2_gene37661, Tp57577_TGAC_v2_gene37687, Tp57577_TGAC_v2_gene37706, Tp57577_TGAC_v2_gene37736, Tp57577_TGAC_v2_gene37737, Tp57577_TGAC_v2_gene37777, Tp57577_TGAC_v2_gene37934, Tp57577_TGAC_v2_gene37939, Tp57577_TGAC_v2_gene37964, Tp57577_TGAC_v2_gene38004, Tp57577_TGAC_v2_gene38006,
Tp57577_TGAC_v2_gene38055, Tp57577_TGAC_v2_gene38076, Tp57577_TGAC_v2_gene38101, Tp57577_TGAC_v2_gene38119, Tp57577_TGAC_v2_gene38167, Tp57577_TGAC_v2_gene38176, Tp57577_TGAC_v2_gene3819, Tp57577_TGAC_v2_gene38198, Tp57577_TGAC_v2_gene38251, Tp57577_TGAC_v2_gene38293, Tp57577_TGAC_v2_gene38317, Tp57577_TGAC_v2_gene3833, Tp57577_TGAC_v2_gene38338, Tp57577_TGAC_v2_gene38396, Tp57577_TGAC_v2_gene38426, Tp57577_TGAC_v2_gene3843, Tp57577_TGAC_v2_gene38441, Tp57577_TGAC_v2_gene38447, Tp57577_TGAC_v2_gene38454, Tp57577_TGAC_v2_gene38464, Tp57577_TGAC_v2_gene3848, Tp57577_TGAC_v2_gene38546, Tp57577_TGAC_v2_gene38566, Tp57577_TGAC_v2_gene38577, Tp57577_TGAC_v2_gene38593,
Tp57577_TGAC_v2_gene38679, Tp57577_TGAC_v2_gene38766, Tp57577_TGAC_v2_gene38872, Tp57577_TGAC_v2_gene38937, Tp57577_TGAC_v2_gene38970, Tp57577_TGAC_v2_gene39015, Tp57577_TGAC_v2_gene39043, Tp57577_TGAC_v2_gene39082, Tp57577_TGAC_v2_gene39118, Tp57577_TGAC_v2_gene39129, Tp57577_TGAC_v2_gene39156, Tp57577_TGAC_v2_gene39215, Tp57577_TGAC_v2_gene39234, Tp57577_TGAC_v2_gene39283, Tp57577_TGAC_v2_gene39292, Tp57577_TGAC_v2_gene39297, Tp57577_TGAC_v2_gene39341, Tp57577_TGAC_v2_gene39422, Tp57577_TGAC_v2_gene39430, Tp57577_TGAC_v2_gene39458, Tp57577_TGAC_v2_gene39469, Tp57577_TGAC_v2_gene39486, Tp57577_TGAC_v2_gene39494, Tp57577_TGAC_v2_gene39518, Tp57577_TGAC_v2_gene39520,
Tp57577_TGAC_v2_gene39521, Tp57577_TGAC_v2_gene39545, Tp57577_TGAC_v2_gene39629, Tp57577_TGAC_v2_gene39650, Tp57577_TGAC_v2_gene39776, Tp57577_TGAC_v2_gene3978, Tp57577_TGAC_v2_gene39865, Tp57577_TGAC_v2_gene39914, Tp57577_TGAC_v2_gene39934, Tp57577_TGAC_v2_gene3998, Tp57577_TGAC_v2_gene40001, Tp57577_TGAC_v2_gene40046, Tp57577_TGAC_v2_gene4012, Tp57577_TGAC_v2_gene40132, Tp57577_TGAC_v2_gene40148, Tp57577_TGAC_v2_gene40153, Tp57577_TGAC_v2_gene40181, Tp57577_TGAC_v2_gene40208, Tp57577_TGAC_v2_gene40357, Tp57577_TGAC_v2_gene4037, Tp57577_TGAC_v2_gene40371, Tp57577_TGAC_v2_gene40373, Tp57577_TGAC_v2_gene40387, Tp57577_TGAC_v2_gene40419, Tp57577_TGAC_v2_gene40481,
Tp57577_TGAC_v2_gene40510, Tp57577_TGAC_v2_gene40603, Tp57577_TGAC_v2_gene40619, Tp57577_TGAC_v2_gene40630, Tp57577_TGAC_v2_gene40775, Tp57577_TGAC_v2_gene40844, Tp57577_TGAC_v2_gene4122, Tp57577_TGAC_v2_gene4139, Tp57577_TGAC_v2_gene4155, Tp57577_TGAC_v2_gene4157, Tp57577_TGAC_v2_gene4166, Tp57577_TGAC_v2_gene4171, Tp57577_TGAC_v2_gene4184, Tp57577_TGAC_v2_gene4327, Tp57577_TGAC_v2_gene4354, Tp57577_TGAC_v2_gene4381, Tp57577_TGAC_v2_gene4475, Tp57577_TGAC_v2_gene4527, Tp57577_TGAC_v2_gene4601, Tp57577_TGAC_v2_gene4701, Tp57577_TGAC_v2_gene4753, Tp57577_TGAC_v2_gene4777, Tp57577_TGAC_v2_gene4779, Tp57577_TGAC_v2_gene478, Tp57577_TGAC_v2_gene4871,
Tp57577_TGAC_v2_gene4920, Tp57577_TGAC_v2_gene5010, Tp57577_TGAC_v2_gene503, Tp57577_TGAC_v2_gene5030, Tp57577_TGAC_v2_gene5031, Tp57577_TGAC_v2_gene5044, Tp57577_TGAC_v2_gene5051, Tp57577_TGAC_v2_gene5062, Tp57577_TGAC_v2_gene5088, Tp57577_TGAC_v2_gene5112, Tp57577_TGAC_v2_gene5127, Tp57577_TGAC_v2_gene5198, Tp57577_TGAC_v2_gene5217, Tp57577_TGAC_v2_gene5218, Tp57577_TGAC_v2_gene534, Tp57577_TGAC_v2_gene5422, Tp57577_TGAC_v2_gene5466, Tp57577_TGAC_v2_gene5474, Tp57577_TGAC_v2_gene5485, Tp57577_TGAC_v2_gene5507, Tp57577_TGAC_v2_gene552, Tp57577_TGAC_v2_gene5542, Tp57577_TGAC_v2_gene5555, Tp57577_TGAC_v2_gene5556, Tp57577_TGAC_v2_gene5570,
Tp57577_TGAC_v2_gene5578, Tp57577_TGAC_v2_gene5651, Tp57577_TGAC_v2_gene5683, Tp57577_TGAC_v2_gene5695, Tp57577_TGAC_v2_gene5714, Tp57577_TGAC_v2_gene575, Tp57577_TGAC_v2_gene5771, Tp57577_TGAC_v2_gene5835, Tp57577_TGAC_v2_gene5837, Tp57577_TGAC_v2_gene59, Tp57577_TGAC_v2_gene5925, Tp57577_TGAC_v2_gene5931, Tp57577_TGAC_v2_gene5957, Tp57577_TGAC_v2_gene6014, Tp57577_TGAC_v2_gene604, Tp57577_TGAC_v2_gene6069, Tp57577_TGAC_v2_gene6133, Tp57577_TGAC_v2_gene6175, Tp57577_TGAC_v2_gene6182, Tp57577_TGAC_v2_gene6213, Tp57577_TGAC_v2_gene6222, Tp57577_TGAC_v2_gene624, Tp57577_TGAC_v2_gene6317, Tp57577_TGAC_v2_gene6325, Tp57577_TGAC_v2_gene6326,
Tp57577_TGAC_v2_gene6354, Tp57577_TGAC_v2_gene6422, Tp57577_TGAC_v2_gene6458, Tp57577_TGAC_v2_gene6509, Tp57577_TGAC_v2_gene6535, Tp57577_TGAC_v2_gene6621, Tp57577_TGAC_v2_gene6627, Tp57577_TGAC_v2_gene664, Tp57577_TGAC_v2_gene6642, Tp57577_TGAC_v2_gene67, Tp57577_TGAC_v2_gene6707, Tp57577_TGAC_v2_gene6715, Tp57577_TGAC_v2_gene6757, Tp57577_TGAC_v2_gene6759, Tp57577_TGAC_v2_gene6887, Tp57577_TGAC_v2_gene6896, Tp57577_TGAC_v2_gene7028, Tp57577_TGAC_v2_gene7115, Tp57577_TGAC_v2_gene7116, Tp57577_TGAC_v2_gene7126, Tp57577_TGAC_v2_gene7172, Tp57577_TGAC_v2_gene7202, Tp57577_TGAC_v2_gene7214, Tp57577_TGAC_v2_gene7291, Tp57577_TGAC_v2_gene7302,
Tp57577_TGAC_v2_gene7424, Tp57577_TGAC_v2_gene7434, Tp57577_TGAC_v2_gene7475, Tp57577_TGAC_v2_gene7513, Tp57577_TGAC_v2_gene7523, Tp57577_TGAC_v2_gene7573, Tp57577_TGAC_v2_gene7597, Tp57577_TGAC_v2_gene762, Tp57577_TGAC_v2_gene7662, Tp57577_TGAC_v2_gene7668, Tp57577_TGAC_v2_gene7753, Tp57577_TGAC_v2_gene7784, Tp57577_TGAC_v2_gene787, Tp57577_TGAC_v2_gene788, Tp57577_TGAC_v2_gene7895, Tp57577_TGAC_v2_gene7916, Tp57577_TGAC_v2_gene8010, Tp57577_TGAC_v2_gene8018, Tp57577_TGAC_v2_gene8030, Tp57577_TGAC_v2_gene8044, Tp57577_TGAC_v2_gene8057, Tp57577_TGAC_v2_gene813, Tp57577_TGAC_v2_gene8284, Tp57577_TGAC_v2_gene8292, Tp57577_TGAC_v2_gene8301,
Tp57577_TGAC_v2_gene8314, Tp57577_TGAC_v2_gene8361, Tp57577_TGAC_v2_gene8385, Tp57577_TGAC_v2_gene8398, Tp57577_TGAC_v2_gene8409, Tp57577_TGAC_v2_gene8413, Tp57577_TGAC_v2_gene8617, Tp57577_TGAC_v2_gene863, Tp57577_TGAC_v2_gene8645, Tp57577_TGAC_v2_gene8684, Tp57577_TGAC_v2_gene8703, Tp57577_TGAC_v2_gene8728, Tp57577_TGAC_v2_gene8739, Tp57577_TGAC_v2_gene8742, Tp57577_TGAC_v2_gene8767, Tp57577_TGAC_v2_gene8830, Tp57577_TGAC_v2_gene8859, Tp57577_TGAC_v2_gene8866, Tp57577_TGAC_v2_gene8893, Tp57577_TGAC_v2_gene895, Tp57577_TGAC_v2_gene9009, Tp57577_TGAC_v2_gene902, Tp57577_TGAC_v2_gene9042, Tp57577_TGAC_v2_gene9105, Tp57577_TGAC_v2_gene9119,
Tp57577_TGAC_v2_gene9154, Tp57577_TGAC_v2_gene9173, Tp57577_TGAC_v2_gene9187, Tp57577_TGAC_v2_gene9192, Tp57577_TGAC_v2_gene9234, Tp57577_TGAC_v2_gene9235, Tp57577_TGAC_v2_gene924, Tp57577_TGAC_v2_gene9246, Tp57577_TGAC_v2_gene9269, Tp57577_TGAC_v2_gene9306, Tp57577_TGAC_v2_gene9321, Tp57577_TGAC_v2_gene9326, Tp57577_TGAC_v2_gene9335, Tp57577_TGAC_v2_gene9342, Tp57577_TGAC_v2_gene9343, Tp57577_TGAC_v2_gene9344, Tp57577_TGAC_v2_gene9357, Tp57577_TGAC_v2_gene9409, Tp57577_TGAC_v2_gene9418, Tp57577_TGAC_v2_gene9519, Tp57577_TGAC_v2_gene9528, Tp57577_TGAC_v2_gene9548, Tp57577_TGAC_v2_gene957, Tp57577_TGAC_v2_gene9612, Tp57577_TGAC_v2_gene966,
Tp57577_TGAC_v2_gene9701, Tp57577_TGAC_v2_gene9706, Tp57577_TGAC_v2_gene9708, Tp57577_TGAC_v2_gene9713, Tp57577_TGAC_v2_gene974, Tp57577_TGAC_v2_gene9774, Tp57577_TGAC_v2_gene981, Tp57577_TGAC_v2_gene9819, Tp57577_TGAC_v2_gene9828, Tp57577_TGAC_v2_gene9842, Tp57577_TGAC_v2_gene9862, Tp57577_TGAC_v2_gene9923, Tp57577_TGAC_v2_gene9968
